L-methionine biosynthesis via salvage pathway in Vibrio marinisediminis

Class: Amino-acid biosynthesis. Proteins placed by automatic annotation (unreviewed entries).

Sub-pathway: S-methyl-5-thio-alpha-D-ribose 1-phosphate from S-methyl-5'-thioadenosine (hydrolase route)
Step 1 of 2: adenosylhomocysteine nucleosidase (EC 3.2.2.9); methylthioadenosine nucleosidase (EC 3.2.2.16). Genes: mtnN (H2O73_16195, A0A7W2FTG4)
  S-methyl-5'-thioadenosine + H2O = 5-(methylsulfanyl)-D-ribose + adenine [RHEA:13617]
  5'-deoxyadenosine + H2O = 5-deoxy-D-ribose + adenine [RHEA:29859]
  S-adenosyl-L-homocysteine + H2O = S-(5-deoxy-D-ribos-5-yl)-L-homocysteine + adenine [RHEA:17805]

Sub-pathway: L-methionine from S-methyl-5-thio-alpha-D-ribose 1-phosphate
Step 1 of 6: S-methyl-5-thioribose-1-phosphate isomerase (EC 5.3.1.23). Genes: mtnA (H2O73_14425, A0A7W2IUG6)
  5-(methylsulfanyl)-alpha-D-ribose 1-phosphate = 5-(methylsulfanyl)-D-ribulose 1-phosphate [RHEA:19989]

Not placed at a step:
Other members. Genes: H2O73_02065 (A0A7W2FN18)
